Organism: Rattus norvegicus (translated from human by orthology)
Evidence: text mining, prediction, high-throughput screens or automatic expansion of pathway diagrams; not curated as such by hand

Text-mined or predicted regulation:
- Transcription factors without a cited paper, each regulates transcription of [this gene product]: A0A8I6AE94, Nrf1, Sp4 [ReMap, DoRothEA confidence D]; Ets1 [HOCOMOCO, PAZAR, DoRothEA confidence C]; Hnf4a, Mitf, Tfap2c, Zfp263 [PAZAR, DoRothEA confidence D]

Target: Msl1
Identifier: A0A8I5ZM69